Organism: Luteimonas marina. Proteins placed by automatic annotation (unreviewed entries).

Sub-pathway: ppGpp from GDP
Step 1 of 1: guanosine-3',5'-bis(diphosphate) 3'-diphosphatase (EC 3.1.7.2). Genes: FQY83_11000 (A0A5C5U2T2)
  guanosine 3',5'-bis(diphosphate) + H2O = GDP + diphosphate + H(+) [RHEA:14253]

Pathway: ppGpp biosynthesis (purine metabolism) in Luteimonas marina.
